Organism: Eragrostis curvula
Source: MapMan bin assignment (PLAZA 5.0)

Genes assigned to this bin (1):
- EJB05_10223

MapMan bin: Lipid metabolism > lipid degradation > phospholipase activities > phospholipase A1 activities > phospholipase A1 (PA-PLA1)
Identifier: 5.7.2.1.2
Parent bin: Lipid metabolism > lipid degradation > phospholipase activities > phospholipase A1 activities
